Nicotinate and nicotinamide metabolism - Paenalcaligenes hominis
KEGG pathway phn00760
Organism: Paenalcaligenes hominis (Prokaryotes > Bacteria > Betaproteobacteria > Paenalcaligenes)
Genes are placed on KEGG's reference pathway by orthology. The organism may not use every step.
Class: Metabolism > Metabolism of cofactors and vitamins

Nicotinate degradation, nicotinate => fumarate (module M00622, partly present)
(1) Nicotinate => 6-Hydroxynicotinate. Nicotinate + H2O + 2 Ferricytochrome <=> 6-Hydroxynicotinate + 2 Ferrocytochrome + 2 H+ (R09473, EC 1.17.2.1). Catalysed by nicotinate dehydrogenase subunit A: PAEH1_09765; nicotinate dehydrogenase subunit B: PAEH1_09760, PAEH1_09770.
(2) 6-Hydroxynicotinate => 2,5-Dihydroxypyridine. Reaction R08764. No gene is listed for this step.
(3) 2,5-Dihydroxypyridine => N-Formylmaleamic acid. 2,5-Dihydroxypyridine + Oxygen <=> N-Formylmaleamic acid (R09125, EC 1.13.11.9). Catalysed by 2,5-dihydroxypyridine 5,6-dioxygenase: PAEH1_03580.
(4) N-Formylmaleamic acid => Maleamate. N-Formylmaleamic acid + H2O <=> Maleamate + Formate (R09126, EC 3.5.1.106). Catalysed by N-formylmaleamate deformylase: PAEH1_03575, PAEH1_09755.
(5) Maleamate => Maleic acid. Maleic acid + Ammonia <=> Maleamate + H2O (R03540, EC 3.5.1.107). Catalysed by maleamate amidohydrolase: PAEH1_09745.
(6) Maleic acid <=> Fumarate (R01087, EC 5.2.1.1). Catalysed by maleate isomerase: PAEH1_07355.

NAD biosynthesis, aspartate => quinolinate => NAD (module M00115, partly present)
(1) L-Aspartate => Iminoaspartate. L-Aspartate + NAD+ <=> Iminoaspartate + NADH + H+ (R07410, EC 1.4.1.21). Catalysed by aspartate dehydrogenase: PAEH1_07375. Alternatively: L-Aspartate + NADP+ <=> Iminoaspartate + NADPH + H+ (R07407, EC 1.4.1.21). Catalysed by aspartate dehydrogenase: PAEH1_07375.
(2) Iminoaspartate => Quinolinate. Reaction R04292. No gene is listed for this step.
(3) Quinolinate => Nicotinate D-ribonucleotide. Nicotinate D-ribonucleotide + Diphosphate + CO2 <=> Quinolinate + 5-Phospho-alpha-D-ribose 1-diphosphate (R03348, EC 2.4.2.19). Catalysed by nicotinate-nucleotide pyrophosphorylase (carboxylating): PAEH1_00360.
(4) Nicotinate D-ribonucleotide <=> Deamino-NAD+. ATP + Nicotinate D-ribonucleotide <=> Diphosphate + Deamino-NAD+ (R03005, EC 2.7.7.18). Catalysed by nicotinate-nucleotide adenylyltransferase: PAEH1_04800.
(5) Deamino-NAD+ => NAD+. Reaction R00189 or R00257. No gene is listed for this step.

Further reactions
Succinate semialdehyde => Succinate. Succinate semialdehyde + NAD+ + H2O <=> Succinate + NADH + H+ (R00713, EC 1.2.1.16). Catalysed by succinate-semialdehyde dehydrogenase / glutarate-semialdehyde dehydrogenase: gabD (PAEH1_03500).
Succinate semialdehyde => Succinate. Succinate semialdehyde + NADP+ + H2O <=> Succinate + NADPH + H+ (R00714, EC 1.2.1.16, 1.2.1.79). Catalysed by succinate-semialdehyde dehydrogenase / glutarate-semialdehyde dehydrogenase: gabD.
Nicotinate D-ribonucleotide => Nicotinate D-ribonucleoside. Nicotinate D-ribonucleotide + H2O <=> Nicotinate D-ribonucleoside + Orthophosphate (R03346, EC 3.1.3.5). Catalysed by 5'/3'-nucleotidase: PAEH1_02320.
Nicotinamide D-ribonucleotide <=> NAD+. ATP + Nicotinamide D-ribonucleotide <=> Diphosphate + NAD+ (R00137, EC 2.7.7.18). Catalysed by nicotinate-nucleotide adenylyltransferase: PAEH1_04800.
NAD+ => NADP+. ATP + NAD+ <=> ADP + NADP+ (R00104, EC 2.7.1.23). Catalysed by NAD+ kinase: PAEH1_05755.
NAD+ => Nicotinamide. NAD+ + Histone N6-acetyl-L-lysine + H2O <=> Nicotinamide + Histone-L-lysine + O-Acetyl-ADP-ribose + H+ (R10633, EC 2.3.1.286). Catalysed by NAD-dependent protein deacetylase/lipoamidase: PAEH1_02370.
NAD+ => Nicotinamide. NAD+ + Protein N6-acetyl-L-lysine + H2O <=> Nicotinamide + Protein lysine + O-Acetyl-ADP-ribose + H+ (R10634, EC 2.3.1.286). Catalysed by NAD-dependent protein deacetylase/lipoamidase: PAEH1_02370.
NAD+ <=> NADP+. NADPH + NAD+ + H+ <=> NADP+ + NADH + H+ (R13176, EC 7.1.1.1). Catalysed by proton-translocating NAD(P)+ transhydrogenase subunit alpha: PAEH1_00770.
Nicotinamide D-ribonucleotide => Nicotinate D-ribonucleotide. Nicotinamide D-ribonucleotide + H2O <=> Nicotinate D-ribonucleotide + Ammonia (R02322, EC 3.5.1.42). Catalysed by nicotinamide-nucleotide amidase: PAEH1_06270, PAEH1_13060.
Nicotinamide D-ribonucleotide => Nicotinamide-beta-riboside. Nicotinamide D-ribonucleotide + H2O <=> Nicotinamide-beta-riboside + Orthophosphate (R02323, EC 3.1.3.5). Catalysed by 5'/3'-nucleotidase: PAEH1_02320.
